Pyridoxal 5'-phosphate salvage in Pedobacter steynii

Class: Cofactor metabolism. Proteins placed by automatic annotation (unreviewed entries).

Sub-pathway: pyridoxal 5'-phosphate from pyridoxine 5'-phosphate
Step 1 of 1: pyridoxal 5'-phosphate synthase (EC 1.4.3.5). Genes: pdxH (BFS30_26420, A0A1D7QNY5), pdxH (SAMN05421820_101409, A0A1G9JY47)
  pyridoxine 5'-phosphate + O2 = pyridoxal 5'-phosphate + H2O2 [RHEA:15149]
  pyridoxamine 5'-phosphate + O2 + H2O = pyridoxal 5'-phosphate + H2O2 + NH4(+) [RHEA:15817]
